L-phenylalanine biosynthesis in Actinidia chinensis var. chinensis

Class: Amino-acid biosynthesis. Proteins placed by automatic annotation (unreviewed entries).

Sub-pathway: L-phenylalanine from L-arogenate
Step 1 of 1: arogenate dehydratase (EC 4.2.1.91). Genes: CEY00_Acc25919 (A0A2R6PQ84), CEY00_Acc26243 (A0A2R6PR06), CEY00_Acc21535 (A0A2R6Q7I3)
  L-arogenate + H(+) = L-phenylalanine + CO2 + H2O [RHEA:12536]

Sub-pathway: phenylpyruvate from prephenate
Step 1 of 1: prephenate dehydratase (EC 4.2.1.51); arogenate dehydratase (EC 4.2.1.91). Genes: CEY00_Acc27641 (A0A2R6PL28), CEY00_Acc17467 (A0A2R6QLU5), CEY00_Acc13645 (A0A2R6QWM5), CEY00_Acc09744 (A0A2R6RBD5)
  prephenate + H(+) = 3-phenylpyruvate + CO2 + H2O [RHEA:21648]
  L-arogenate + H(+) = L-phenylalanine + CO2 + H2O [RHEA:12536]
